Protein homeostasis > ubiquitin-proteasome system > 26S proteasome > 20S core particle > alpha-type components > component alpha type-5
Physcomitrium patens, MapMan bin assignment (MapMan store resource 542)

Identifier: 19.2.5.1.1.5
Parent bin: Protein homeostasis > ubiquitin-proteasome system > 26S proteasome > 20S core particle > alpha-type components

Genes assigned to this bin (3):
- pp3c14_23290v3.1
- pp3c17_20640v3.1
- pp3c1_36200v3.1
